Vitamin B12 metabolism in Alistipes onderdonkii ERR2230093
Subsystem of AGORA2 Alistipes onderdonkii ERR2230093, a genome-scale metabolic model of Alistipes onderdonkii ERR2230093, version 2.01. It holds 6 reactions.

1. Cobinamide adenyltransferase (CBIAT), EC 2.5.1.17
   ATP + Cobinamide + proton <=> Adenosyl cobinamide + triphosphate(5-)  (cytosol)
   MetaNetX MNXR81868

2. Adenosyl cobinamide kinase (ADOCBIK), EC 2.7.1.156
   Adenosyl cobinamide + ATP => Adenosyl cobinamide phosphate + ADP + proton  (cytosol)
   MetaNetX MNXR81559

3. Adenosyl cobinamide phosphate guanyltransferase (ACBIPGT), EC 2.7.1.156
   Adenosyl cobinamide phosphate + GTP + proton => Adenosine-GDP-cobinamide + Diphosphate  (cytosol)
   MetaNetX MNXR356

4. Adenosylcobalamin 5-phosphate synthase (ADOCBLS), EC 3.1.3.73
   Adenosine-GDP-cobinamide + N1-(alpha-D-ribosyl)-5,6-dimethylbenzimidazole => Adenosylcobalamin + GMP + proton  (cytosol)
   MetaNetX MNXR81563

5. Oxygen Independent coproporphyrinogen-III oxidase (CPPPGO2), EC 1.3.99.22
   2 S-Adenosyl-L-methionine + Coproporphyrinogen III => 2 Carbon dioxide + 2 5-Deoxyadenosine + 2 L-methionine + Protoporphyrinogen IX  (cytosol)
   MetaNetX MNXR1273

6. alpha-ribazole 5-phosphate phosphatase (RZ5PP), EC 3.1.3.-
   N1-(5-Phospho-alpha-D-ribosyl)-5,6-dimethylbenzimidazole + Water => hydrogenphosphate + N1-(alpha-D-ribosyl)-5,6-dimethylbenzimidazole  (cytosol)
   MetaNetX MNXR4671